Formaldehyde assimilation via RuMP pathway in Fictibacillus arsenicus

Class: One-carbon metabolism. Proteins placed by automatic annotation (unreviewed entries).

Sub-pathway: D-fructose 6-phosphate from D-ribulose 5-phosphate and formaldehyde
Step 1 of 2: 3-hexulose-6-phosphate synthase (EC 4.1.2.43). Genes: ABE41_010275 (A0A1B1Z4I0)
  D-ribulose 5-phosphate + formaldehyde = D-arabino-hex-3-ulose 6-phosphate [RHEA:25201]
